Oryzalide A biosynthesis

Organism: Corchorus olitorius
Source: Plant Reactome R-COL-9610720; GO: diterpene phytoalexin biosynthetic process (GO:0051502)

Inferred computationally, by protein orthology, from the curated rice pathway; names of forms and residue numbers follow that pathway's proteins.

Parent pathway: Secondary metabolism

Steps in order:

(1) ent-isokaurene biosynthesis
Equation: ent-copalyl diphosphate => diphosphate + ent-isokaurene
Takes place in: plastid stroma
Catalyst: A0A1R3I5L9, ent-isokaurene synthase activity
Where:
  ent-copalyl diphosphate = 5beta,9alpha,10alpha-labda-8(20),13-dien-15-yl diphosphate
Next: step 2

(2) ent-2alpha-hydroxyisokaurene biosynthesis
Equation: NADPH + O2 + ent-isokaurene => H2O + NADP+ + ent-2α-hydroxyisokaurene
Takes place in: plastid stroma
Catalyst: Homologues of ent-isokaurene C2-hydroxylase [plastid membrane], ent-isokaurene C2-hydroxylase activity (EC 1.14.14.76)
Where:
  ent-2α-hydroxyisokaurene = 2beta-hydroxy-ent-isokaurene
  Homologues of ent-isokaurene C2-hydroxylase = any of A0A1R3IFZ0, A0A1R3IJR2, A0A1R3IY65, A0A1R3HT56, A0A1R3HSC6, A0A1R3G7Q1, A0A1R3K649

Participating genes (8): A0A1R3G7Q1, A0A1R3HSC6, A0A1R3HT56, A0A1R3I5L9, A0A1R3IFZ0, A0A1R3IJR2, A0A1R3IY65, A0A1R3K649